One subsystem of EMBL GEMs Lactobacillus perolens DSM 12744, a genome-scale metabolic model of Lactobacillus perolens DSM 12744: 89 reactions and 81 genes.
The model file names no subsystems; reactions are grouped by the subsystem or pathway that their identifiers have in BiGG, VMH, KEGG or MetaCyc, so a group may be only a fragment of its pathway.

1. 2  hydroxymethyl phenol transport inout via proton symport
   H+ [extracellular space] + 2 Hydroxymethyl phenol [extracellular space] <-> H+ [cytosol] + 2 Hydroxymethyl phenol [cytosol]

2. 2 Phosphoglycolate transport inout via proton symport
   H+ [extracellular space] + 2-Phosphoglycolate [extracellular space] <-> 2-Phosphoglycolate [cytosol] + H+ [cytosol]

3. 3  AMP transport inout via proton symport
   3'-AMP [extracellular space] + H+ [extracellular space] <-> H+ [cytosol] + 3'-AMP [cytosol]

4. 3  CMP transport in via proton symport
   3'-cmp [extracellular space] + H+ [extracellular space] <-> H+ [cytosol] + 3'-cmp [cytosol]

5. Guanosine 3  phsophate transport inout via proton symport
   3'-GMP [extracellular space] + H+ [extracellular space] <-> H+ [cytosol] + 3'-GMP [cytosol]

6. 3  UMP transport in via proton symport
   3'-UMP [extracellular space] + H+ [extracellular space] <-> H+ [cytosol] + 3'-UMP [cytosol]

7. L arabinitol transport via passive diffusion
   L Arabinitol [extracellular space] <-> L Arabinitol [cytosol]

8. N-Acetyl-D-glucosamine transport via PEP:Pyr PTS
   Phosphoenolpyruvate [cytosol] + N-Acetyl-D-glucosamine [extracellular space] -> N-Acetyl-D-glucosamine 6-phosphate [cytosol] + Pyruvate [cytosol]
   Genes: WP_057821801.1

9. Agmatine/putrescine antiporter (periplasm)
   Putrescine [cytosol] + Agmatine [periplasm] <-> Agmatine [cytosol] + Putrescine [periplasm]
   Genes: WP_057822240.1

10. L-arabinose transport via ABC system, EC 3.6.3.17
   ATP [cytosol] + H2O [cytosol] + L-Arabinose [extracellular space] -> ADP [cytosol] + L-Arabinose [cytosol] + H+ [cytosol] + Phosphate [cytosol]
   Genes: WP_057817208.1 and WP_057817546.1 and WP_057819504.1

11. L-arabinose transport via proton symport
   L-Arabinose [extracellular space] + H+ [extracellular space] <-> L-Arabinose [cytosol] + H+ [cytosol]
   Genes: WP_057819272.1

12. Arbutin transport via PEPPyr PTS
   Phosphoenolpyruvate [cytosol] + Arbutin [extracellular space] -> Arbutin 6-phosphate [cytosol] + Pyruvate [cytosol]
   Genes: WP_057819343.1 and WP_057819345.1 and WP_083487385.1

13. L aspartate reversible transport via proton symport
   L-Aspartate [extracellular space] + H+ [extracellular space] <-> L-Aspartate [cytosol] + H+ [cytosol]
   Genes: WP_057817119.1

14. Calcium efflux  via ABC system, EC 3.6.3, 3.6.3.8
   ATP [cytosol] + Calcium [cytosol] + H2O [cytosol] -> ADP [cytosol] + H+ [cytosol] + Phosphate [cytosol] + Calcium [extracellular space]
   Genes: WP_057820966.1

15. Cadmium transport out via ABC system, EC 3.6.3.46
   ATP [cytosol] + Cadmium [cytosol] + H2O [cytosol] -> ADP [cytosol] + H+ [cytosol] + Phosphate [cytosol] + Cadmium [extracellular space]
   Genes: WP_056988599.1 or WP_057820727.1

16. Cadminum transport out via antiport
   Cadmium [cytosol] + H+ [extracellular space] + Potassium [extracellular space] -> H+ [cytosol] + Potassium [cytosol] + Cadmium [extracellular space]
   Genes: WP_057818926.1

17. Cellobiose transport via PEP:Pyr PTS
   Phosphoenolpyruvate [cytosol] + Cellobiose [extracellular space] -> Pyruvate [periplasm] + 6pgg c [cytosol]
   Genes: WP_057822411.1 or (WP_057817168.1 and WP_057817624.1)

18. Choline transport via ABC system
   ATP [cytosol] + H2O [cytosol] + Choline [extracellular space] -> ADP [cytosol] + Choline [cytosol] + H+ [cytosol] + Phosphate [cytosol]
   Genes: (WP_057822133.1 and WP_057822135.1) or (WP_057822003.1 and WP_057822005.1 and WP_057822007.1 and WP_083487919.1)

19. Choline sulfate transport in via ABC system
   ATP [cytosol] + H2O [cytosol] + Choline sulfate [extracellular space] -> ADP [cytosol] + H+ [cytosol] + Phosphate [cytosol] + Choline sulfate [cytosol]
   Genes: WP_057822003.1 and WP_057822005.1 and WP_057822007.1 and WP_083487919.1

20. Cobalt transport via ABC system
   ATP [cytosol] + H2O [cytosol] + Co2+ [extracellular space] -> ADP [cytosol] + Co2+ [cytosol] + H+ [cytosol] + Phosphate [cytosol]
   Genes: WP_057819152.1 and WP_057819155.1 and WP_057819156.1

21. COAt
   CoA [extracellular space] <-> CoA [cytosol]

22. L-carnitine transport via ABC system
   ATP [cytosol] + H2O [cytosol] + L-Carnitine [extracellular space] -> ADP [cytosol] + L-Carnitine [cytosol] + H+ [cytosol] + Phosphate [cytosol]
   Genes: (WP_057822133.1 and WP_057822135.1) or (WP_057822003.1 and WP_057822005.1 and WP_057822007.1 and WP_083487919.1)

23. Cytosine transport in via proton symport
   Cytosine [extracellular space] + H+ [extracellular space] -> Cytosine [cytosol] + H+ [cytosol]
   Genes: WP_057817308.1

24. Copper export via ATPase, EC 3.6.3.4
   ATP [cytosol] + Cu2+ [cytosol] + H2O [cytosol] -> ADP [cytosol] + H+ [cytosol] + Phosphate [cytosol] + Cu2+ [extracellular space]
   Genes: WP_083487615.1 or WP_083487617.1

25. Diacetyl transport out via proton antiport
   H+ [extracellular space] + Diacetyl [cytosol] -> H+ [cytosol] + Diacetyl [extracellular space]

26. D-alanine transport via proton symport
   D-Alanine [extracellular space] + H+ [extracellular space] <-> D-Alanine [cytosol] + H+ [cytosol]
   Genes: WP_057818523.1

27. Dodecanoate transport via proton symport
   Dodecanoate (n-C12:0) [periplasm] + H+ [periplasm] -> Dodecanoate (n-C12:0) [cytosol] + H+ [cytosol]

28. Dextrin transport in via proton symport
   H+ [extracellular space] + Dextrin [extracellular space] -> H+ [cytosol] + Dextrin [cytosol]

29. Dipeptide transport via ABC system  cgly
   ATP [cytosol] + H2O [cytosol] + Cys-Gly [extracellular space] -> ADP [cytosol] + Cys-Gly [cytosol] + H+ [cytosol] + Phosphate [cytosol]
   Genes: WP_057822273.1 and WP_057822274.1 and WP_057822275.1 and WP_057822276.1

30. D-serine transport via proton symport
   H+ [extracellular space] + D-Serine [extracellular space] <-> H+ [cytosol] + D-Serine [cytosol]
   Genes: WP_057818523.1

31. Iron (II) transport via ABC system
   ATP [cytosol] + H2O [cytosol] + Fe2+ [extracellular space] -> ADP [cytosol] + Fe2+ [cytosol] + H+ [cytosol] + Phosphate [cytosol]
   Genes: WP_057818977.1 or WP_057820137.1 or (WP_057819920.1 and WP_057822336.1)

32. Iron (III) transport via ABC system, EC 3.6.3.30
   ATP [cytosol] + H2O [cytosol] + Fe3+ [extracellular space] -> ADP [cytosol] + Fe3+ [cytosol] + H+ [cytosol] + Phosphate [cytosol]
   Genes: WP_057819920.1 and WP_057822336.1

33. Folate transport via proton simport
   H+ [extracellular space] + Folate [extracellular space] <-> H+ [cytosol] + Folate [cytosol]

34. D-fructose transport via PEP:Pyr PTS
   Phosphoenolpyruvate [cytosol] + D-Fructose [extracellular space] -> D-Fructose 1-phosphate [cytosol] + Pyruvate [cytosol]
   Genes: WP_057822166.1 or (WP_057819343.1 and WP_057819345.1 and WP_057822166.1)

35. D-fructose transport in via proton symport (periplasm)
   D-Fructose [periplasm] + H+ [periplasm] -> D-Fructose [cytosol] + H+ [cytosol]

36. Fumarate reversible transport via symport
   Fumarate [extracellular space] + H+ [extracellular space] <-> Fumarate [cytosol] + H+ [cytosol]

37. D-galacturonate transport via proton symport, reversible
   D-Galacturonate [extracellular space] + H+ [extracellular space] <-> D-Galacturonate [cytosol] + H+ [cytosol]
   Genes: WP_057817115.1

38. Gamma butyrobetaine transport in via ABC system
   ATP [cytosol] + H2O [cytosol] + Gamma-butyrobetaine [extracellular space] -> ADP [cytosol] + Gamma-butyrobetaine [cytosol] + H+ [cytosol] + Phosphate [cytosol]
   Genes: WP_057822003.1 and WP_057822005.1 and WP_057822007.1 and WP_083487919.1

39. D gluconate transport via proton symport
   H+ [extracellular space] + D Gluconate [extracellular space] -> H+ [cytosol] + D Gluconate [cytosol]
   Genes: WP_057822259.1

40. D-gluconate transport via proton symport, reversible
   D-Gluconate [extracellular space] + H+ [extracellular space] <-> D-Gluconate [cytosol] + H+ [cytosol]
   Genes: WP_057822259.1

41. D-glucuronate transport via proton symport, reversible
   D-Glucuronate [extracellular space] + H+ [extracellular space] <-> D-Glucuronate [cytosol] + H+ [cytosol]
   Genes: WP_057817115.1

42. L-glutamine transport via ABC system, EC 3.6.3.21
   ATP [cytosol] + H2O [cytosol] + L-Glutamine [extracellular space] -> ADP [cytosol] + L-Glutamine [cytosol] + H+ [cytosol] + Phosphate [cytosol]
   Genes: WP_057821985.1 and WP_057821987.1 and WP_057821989.1 and WP_057821991.1

43. L-glutamate transport via ABC system, EC 3.6.3.21
   ATP [cytosol] + H2O [cytosol] + L-Glutamate [extracellular space] -> ADP [cytosol] + L-Glutamate [cytosol] + H+ [cytosol] + Phosphate [cytosol]
   Genes: WP_057818122.1 and WP_083487464.1

44. L glutamate transport via proton symport  reversible
   L-Glutamate [extracellular space] + H+ [extracellular space] <-> L-Glutamate [cytosol] + H+ [cytosol]
   Genes: WP_057817119.1

45. Glucan transport via ATP transporter
   ATP [cytosol] + H2O [cytosol] + Beta-1,3/1,4-glucan (Barley, n=6, Glc beta1->3,4 Glc) [extracellular space] -> ADP [cytosol] + H+ [cytosol] + Phosphate [cytosol] + Beta-1,3/1,4-glucan (Barley, n=6, Glc beta1->3,4 Glc) [cytosol]

46. Glucan transport via ATP transporter
   ATP [cytosol] + H2O [cytosol] + Beta-1,3/1,4-glucan (Barley, n=4, Glc beta1->3,4 Glc) [extracellular space] -> ADP [cytosol] + H+ [cytosol] + Phosphate [cytosol] + Beta-1,3/1,4-glucan (Barley, n=4, Glc beta1->3,4 Glc) [cytosol]

47. Na+/glutamate symport
   L-Glutamate [extracellular space] + Sodium [extracellular space] -> L-Glutamate [cytosol] + Sodium [cytosol]
   Genes: WP_057817119.1

48. Glycine betaine transport via ABC system
   ATP [cytosol] + H2O [cytosol] + Glycine betaine [extracellular space] -> ADP [cytosol] + Glycine betaine [cytosol] + H+ [cytosol] + Phosphate [cytosol]
   Genes: (WP_057822133.1 and WP_057822135.1) or (WP_057822003.1 and WP_057822005.1 and WP_057822007.1 and WP_083487919.1)

49. Glycine betaine transport via proton symport, reversible
   Glycine betaine [extracellular space] + H+ [extracellular space] <-> Glycine betaine [cytosol] + H+ [cytosol]

50. Sn-Glycerol 3-phosphate transport via ABC system, EC 3.6.3.20
   ATP [cytosol] + H2O [cytosol] + Glycerol 3-phosphate [extracellular space] -> ADP [cytosol] + Glycerol 3-phosphate [cytosol] + H+ [cytosol] + Phosphate [cytosol]
   Genes: WP_057817396.1 and WP_057819502.1 and WP_057819616.1

51. Glycerol transport via uniport (facilitated diffusion)
   Glycerol [extracellular space] -> Glycerol [cytosol]
   Genes: WP_057817856.1

52. Hexadecanoate transport via proton symport
   H+ [periplasm] + Hexadecanoate (n-C16:0) [periplasm] -> H+ [cytosol] + Hexadecanoate (n-C16:0) [cytosol]

53. L-histidine transport via ABC system, EC 3.6.3.21
   ATP [cytosol] + H2O [cytosol] + L-Histidine [extracellular space] -> ADP [cytosol] + H+ [cytosol] + L-Histidine [cytosol] + Phosphate [cytosol]

54. Hydroquinone transport inout via proton symport
   H+ [extracellular space] + Hydroquinone [extracellular space] <-> H+ [cytosol] + Hydroquinone [cytosol]

55. L isoleucine reversible transport via proton symport
   H+ [extracellular space] + L-Isoleucine [extracellular space] <-> H+ [cytosol] + L-Isoleucine [cytosol]
   Genes: WP_057820429.1

56. Inositol transport in via proton symport
   H+ [extracellular space] + Myo-Inositol [extracellular space] <-> H+ [cytosol] + Myo-Inositol [cytosol]
   Genes: WP_057821246.1

57. Potassium transport via uniport (facilitated diffusion)
   Potassium [extracellular space] -> Potassium [cytosol]
   Genes: WP_057822503.1

58. Lactose transport via PEP:Pyr PTS
   Phosphoenolpyruvate [cytosol] + Lactose [extracellular space] -> Pyruvate [cytosol] + Lactose-6-phosphate [cytosol]
   Genes: WP_057820273.1 and WP_083487687.1

59. Lactose transport via ABC system (import)
   ATP [cytosol] + H2O [cytosol] + Lactose [extracellular space] -> ADP [cytosol] + H+ [cytosol] + Lactose [cytosol] + Phosphate [cytosol]
   Genes: WP_057817514.1 and WP_057817516.1 and WP_057817583.1

60. L leucine reversible transport via proton symport
   H+ [extracellular space] + L-Leucine [extracellular space] <-> H+ [cytosol] + L-Leucine [cytosol]
   Genes: WP_057820429.1

61. Laminoribiose transport via ABC-transporter
   ATP [cytosol] + H2O [cytosol] + Laminaribiose [extracellular space] -> ADP [cytosol] + H+ [cytosol] + Phosphate [cytosol] + Laminaribiose [cytosol]

62. Maltose transport via ABC system, EC 3.6.3.19
   ATP [cytosol] + H2O [cytosol] + Maltose [extracellular space] -> ADP [cytosol] + H+ [cytosol] + Maltose [cytosol] + Phosphate [cytosol]
   Genes: WP_057817158.1 and WP_057821072.1 and WP_057821074.1

63. MALTHPabc
   ATP [cytosol] + H2O [cytosol] + Maltoheptaose [extracellular space] -> ADP [cytosol] + H+ [cytosol] + Maltoheptaose [cytosol] + Phosphate [cytosol]

64. D-mannose transport via PEP:Pyr PTS
   Phosphoenolpyruvate [cytosol] + D-Mannose [extracellular space] -> D-Mannose 6-phosphate [cytosol] + Pyruvate [cytosol]
   Genes: WP_057817496.1

65. L-methionine transport via ABC system
   ATP [cytosol] + H2O [cytosol] + L-Methionine [extracellular space] -> ADP [cytosol] + H+ [cytosol] + L-Methionine [cytosol] + Phosphate [cytosol]
   Genes: WP_057818899.1 and WP_057818901.1 and WP_057818905.1

66. Magnesium transport via ABC system, EC 3.6.3.2
   ATP [cytosol] + H2O [cytosol] + Magnesium [extracellular space] -> ADP [cytosol] + H+ [cytosol] + Magnesium [cytosol] + Phosphate [cytosol]
   Genes: WP_057819404.1

67. Manganese transport in via proton symport
   H+ [extracellular space] + Mn2+ [extracellular space] -> H+ [cytosol] + Mn2+ [cytosol]
   Genes: WP_057817798.1

68. Sodium proton antiporter (H:NA is 2)
   Sodium [cytosol] + 2 H+ [extracellular space] -> 2 H+ [cytosol] + Sodium [extracellular space]
   Genes: WP_057820309.1

69. Octadecanoate transport via proton symport
   H+ [periplasm] + Octadecanoate (n-C18:0) [periplasm] -> H+ [cytosol] + Octadecanoate (n-C18:0) [cytosol]

70. Octadecenoate transport via proton symport
   H+ [periplasm] + Octadecenoate (n-C18:1) [periplasm] -> H+ [cytosol] + Octadecenoate (n-C18:1) [cytosol]

71. Phosphate transport via ABC system, EC 3.6.3.27
   ATP [cytosol] + H2O [cytosol] + Phosphate [extracellular space] -> ADP [cytosol] + H+ [cytosol] + 2 Phosphate [cytosol]
   Genes: WP_057819614.1 or (WP_057819446.1 and WP_057819448.1 and WP_057819614.1 and WP_057822440.1)

72. L-proline transport via ABC system
   ATP [cytosol] + H2O [cytosol] + L-Proline [extracellular space] -> ADP [cytosol] + H+ [cytosol] + Phosphate [cytosol] + L-Proline [cytosol]
   Genes: WP_057822133.1 and WP_057822135.1

73. Raffinose transport in via proton symport
   H+ [extracellular space] + Raffinose [extracellular space] -> H+ [cytosol] + Raffinose [cytosol]

74. Riboflavin transport in via proton symport
   H+ [extracellular space] + Riboflavin [extracellular space] -> H+ [cytosol] + Riboflavin [cytosol]
   Genes: WP_057818072.1

75. Salicin transport via PEP:Pyr PTS
   Phosphoenolpyruvate [cytosol] + Salicin [extracellular space] -> Pyruvate [cytosol] + Salicin 6-phosphate [cytosol]
   Genes: WP_057819343.1 and WP_057819345.1 and WP_083487385.1

76. L serine reversible transport via proton symport
   H+ [extracellular space] + L-Serine [extracellular space] <-> H+ [cytosol] + L-Serine [cytosol]
   Genes: WP_057818523.1

77. SKMt2
   H+ [extracellular space] + Shikimate [extracellular space] <-> H+ [cytosol] + Shikimate [cytosol]

78. Spermidine transport via ABC system, EC 3.6.3.31
   ATP [cytosol] + H2O [cytosol] + Spermidine [extracellular space] -> ADP [cytosol] + H+ [cytosol] + Phosphate [cytosol] + Spermidine [cytosol]
   Genes: WP_057819532.1 and WP_057819535.1 and WP_057819537.1 and WP_057819618.1

79. Sulfur diffusion
   Sulfur [extracellular space] <-> Sulfur [cytosol]
   Genes: none (spontaneous)

80. Sucrose transport via PEP:Pyr PTS
   Phosphoenolpyruvate [cytosol] + Sucrose [extracellular space] -> Pyruvate [cytosol] + Sucrose 6-phosphate [cytosol]
   Genes: WP_057817283.1 or (WP_057817283.1 and WP_057819343.1 and WP_057819345.1)

81. Trehalose transport via PEP:Pyr PTS, EC 2.7.1.69
   Phosphoenolpyruvate [cytosol] + Trehalose [extracellular space] -> Pyruvate [cytosol] + Alpha,alpha'-Trehalose 6-phosphate [cytosol]
   Genes: WP_057817283.1 and WP_057819343.1 and WP_057819345.1

82. Tetradecanoate transport via proton symport
   H+ [periplasm] + Tetradecanoate (n-C14:0) [periplasm] -> H+ [cytosol] + Tetradecanoate (n-C14:0) [cytosol]

83. Uracil transport in via proton symport
   H+ [extracellular space] + Uracil [extracellular space] -> H+ [cytosol] + Uracil [cytosol]
   Genes: WP_057817949.1

84. Urate permease
   H+ [extracellular space] + Urate [extracellular space] <-> H+ [cytosol] + Urate [cytosol]
   Genes: WP_057821006.1

85. L valine reversible transport via proton symport
   H+ [extracellular space] + L-Valine [extracellular space] <-> H+ [cytosol] + L-Valine [cytosol]
   Genes: WP_057820429.1

86. Xanthine transport in via proton symport
   H+ [extracellular space] + Xanthine [extracellular space] -> H+ [cytosol] + Xanthine [cytosol]
   Genes: WP_057821006.1

87. Citrate transport in via Zn complex
   Citrate [extracellular space] + H+ [extracellular space] + Zinc [extracellular space] -> Citrate [cytosol] + H+ [cytosol] + Zinc [cytosol]

88. Zinc transport out via antiport
   Zinc [cytosol] + H+ [extracellular space] + Potassium [extracellular space] -> H+ [cytosol] + Potassium [cytosol] + Zinc [extracellular space]
   Genes: WP_057818926.1

89. Zinc transport via ABC system, EC 3.6.3.5
   ATP [cytosol] + H2O [cytosol] + Zinc [extracellular space] -> ADP [cytosol] + H+ [cytosol] + Phosphate [cytosol] + Zinc [cytosol]

Subsystem: Transport